# Rsa1.0_00741.1_g00004.1 targets

Organism: Raphanus sativus
Source: PlantRegMap
Method: promoter motif matches that lie in conserved elements or pass the FunTFBS conservation filter

Targets with a functional binding site (FunTFBS) (16):
Rsa1.0_00002.1_g00100.1, Rsa1.0_00098.1_g00010.1, Rsa1.0_00245.1_g00003.1, Rsa1.0_00246.1_g00022.1, Rsa1.0_00275.1_g00027.1, Rsa1.0_00546.1_g00018.1, Rsa1.0_00656.1_g00014.1, Rsa1.0_01420.1_g00002.1, Rsa1.0_01447.1_g00005.1, Rsa1.0_01731.1_g00008.1, Rsa1.0_01798.1_g00009.1, Rsa1.0_02429.1_g00001.1, Rsa1.0_03972.1_g00004.1, Rsa1.0_04184.1_g00001.1, Rsa1.0_04635.1_g00001.1, Rsa1.0_05926.1_g00001.1

Targets with a motif in a conserved element (202):
Rsa1.0_00002.1_g00104.1, Rsa1.0_00008.1_g00068.1, Rsa1.0_00016.1_g00076.1, Rsa1.0_00016.1_g00077.1, Rsa1.0_00019.1_g00018.1, Rsa1.0_00028.1_g00045.1, Rsa1.0_00030.1_g00054.1, Rsa1.0_00039.1_g00040.1, Rsa1.0_00039.1_g00042.1, Rsa1.0_00046.1_g00008.1, Rsa1.0_00052.1_g00007.1, Rsa1.0_00056.1_g00031.1, Rsa1.0_00056.1_g00062.1, Rsa1.0_00056.1_g00067.1, Rsa1.0_00058.1_g00001.1, Rsa1.0_00077.1_g00006.1, Rsa1.0_00093.1_g00041.1, Rsa1.0_00111.1_g00019.1, Rsa1.0_00119.1_g00060.1, Rsa1.0_00121.1_g00003.1, Rsa1.0_00121.1_g00009.1, Rsa1.0_00123.1_g00017.1, Rsa1.0_00127.1_g00022.1, Rsa1.0_00135.1_g00022.1, Rsa1.0_00139.1_g00046.1,
Rsa1.0_00146.1_g00003.1, Rsa1.0_00155.1_g00018.1, Rsa1.0_00165.1_g00012.1, Rsa1.0_00167.1_g00020.1, Rsa1.0_00168.1_g00018.1, Rsa1.0_00168.1_g00023.1, Rsa1.0_00179.1_g00052.1, Rsa1.0_00207.1_g00031.1, Rsa1.0_00229.1_g00006.1, Rsa1.0_00237.1_g00017.1, Rsa1.0_00238.1_g00003.1, Rsa1.0_00246.1_g00012.1, Rsa1.0_00247.1_g00001.1, Rsa1.0_00250.1_g00004.1, Rsa1.0_00250.1_g00005.1, Rsa1.0_00250.1_g00024.1, Rsa1.0_00293.1_g00009.1, Rsa1.0_00294.1_g00016.1, Rsa1.0_00324.1_g00022.1, Rsa1.0_00342.1_g00004.1, Rsa1.0_00342.1_g00005.1, Rsa1.0_00342.1_g00015.1, Rsa1.0_00354.1_g00022.1, Rsa1.0_00356.1_g00009.1, Rsa1.0_00356.1_g00010.1,
Rsa1.0_00368.1_g00002.1, Rsa1.0_00368.1_g00003.1, Rsa1.0_00369.1_g00015.1, Rsa1.0_00372.1_g00010.1, Rsa1.0_00375.1_g00015.1, Rsa1.0_00383.1_g00006.1, Rsa1.0_00383.1_g00032.1, Rsa1.0_00389.1_g00016.1, Rsa1.0_00412.1_g00005.1, Rsa1.0_00418.1_g00009.1, Rsa1.0_00427.1_g00003.1, Rsa1.0_00434.1_g00005.1, Rsa1.0_00451.1_g00031.1, Rsa1.0_00451.1_g00032.1, Rsa1.0_00465.1_g00013.1, Rsa1.0_00467.1_g00009.1, Rsa1.0_00476.1_g00021.1, Rsa1.0_00476.1_g00042.1, Rsa1.0_00481.1_g00010.1, Rsa1.0_00503.1_g00001.1, Rsa1.0_00504.1_g00015.1, Rsa1.0_00507.1_g00013.1, Rsa1.0_00518.1_g00011.1, Rsa1.0_00538.1_g00007.1, Rsa1.0_00554.1_g00011.1,
Rsa1.0_00612.1_g00007.1, Rsa1.0_00621.1_g00010.1, Rsa1.0_00627.1_g00012.1, Rsa1.0_00689.1_g00004.1, Rsa1.0_00705.1_g00004.1, Rsa1.0_00712.1_g00014.1, Rsa1.0_00790.1_g00010.1, Rsa1.0_00795.1_g00006.1, Rsa1.0_00802.1_g00007.1, Rsa1.0_00821.1_g00001.1, Rsa1.0_00827.1_g00013.1, Rsa1.0_00827.1_g00014.1, Rsa1.0_00870.1_g00011.1, Rsa1.0_00903.1_g00011.1, Rsa1.0_00905.1_g00005.1, Rsa1.0_00920.1_g00029.1, Rsa1.0_00925.1_g00005.1, Rsa1.0_00931.1_g00006.1, Rsa1.0_00970.1_g00002.1, Rsa1.0_00991.1_g00013.1, Rsa1.0_00991.1_g00021.1, Rsa1.0_00997.1_g00002.1, Rsa1.0_01001.1_g00001.1, Rsa1.0_01004.1_g00011.1, Rsa1.0_01023.1_g00001.1,
Rsa1.0_01036.1_g00010.1, Rsa1.0_01062.1_g00010.1, Rsa1.0_01073.1_g00002.1, Rsa1.0_01073.1_g00007.1, Rsa1.0_01149.1_g00007.1, Rsa1.0_01172.1_g00007.1, Rsa1.0_01172.1_g00008.1, Rsa1.0_01184.1_g00007.1, Rsa1.0_01191.1_g00003.1, Rsa1.0_01194.1_g00003.1, Rsa1.0_01196.1_g00012.1, Rsa1.0_01248.1_g00002.1, Rsa1.0_01251.1_g00009.1, Rsa1.0_01273.1_g00009.1, Rsa1.0_01294.1_g00005.1, Rsa1.0_01311.1_g00006.1, Rsa1.0_01311.1_g00007.1, Rsa1.0_01352.1_g00001.1, Rsa1.0_01354.1_g00010.1, Rsa1.0_01354.1_g00011.1, Rsa1.0_01410.1_g00008.1, Rsa1.0_01414.1_g00005.1, Rsa1.0_01419.1_g00008.1, Rsa1.0_01425.1_g00004.1, Rsa1.0_01448.1_g00004.1,
Rsa1.0_01476.1_g00010.1, Rsa1.0_01535.1_g00003.1, Rsa1.0_01585.1_g00002.1, Rsa1.0_01595.1_g00006.1, Rsa1.0_01629.1_g00003.1, Rsa1.0_01630.1_g00005.1, Rsa1.0_01640.1_g00006.1, Rsa1.0_01640.1_g00007.1, Rsa1.0_01682.1_g00006.1, Rsa1.0_01701.1_g00009.1, Rsa1.0_01701.1_g00010.1, Rsa1.0_01784.1_g00006.1, Rsa1.0_01835.1_g00004.1, Rsa1.0_01872.1_g00002.1, Rsa1.0_01976.1_g00010.1, Rsa1.0_01977.1_g00007.1, Rsa1.0_01983.1_g00007.1, Rsa1.0_01991.1_g00005.1, Rsa1.0_02086.1_g00003.1, Rsa1.0_02128.1_g00004.1, Rsa1.0_02154.1_g00003.1, Rsa1.0_02158.1_g00005.1, Rsa1.0_02199.1_g00002.1, Rsa1.0_02222.1_g00010.1, Rsa1.0_02233.1_g00002.1,
Rsa1.0_02264.1_g00004.1, Rsa1.0_02265.1_g00008.1, Rsa1.0_02329.1_g00003.1, Rsa1.0_02435.1_g00003.1, Rsa1.0_02463.1_g00002.1, Rsa1.0_02680.1_g00004.1, Rsa1.0_02711.1_g00005.1, Rsa1.0_02750.1_g00005.1, Rsa1.0_02867.1_g00006.1, Rsa1.0_02876.1_g00007.1, Rsa1.0_02925.1_g00002.1, Rsa1.0_02947.1_g00005.1, Rsa1.0_02964.1_g00004.1, Rsa1.0_03112.1_g00001.1, Rsa1.0_03117.1_g00002.1, Rsa1.0_03126.1_g00001.1, Rsa1.0_03132.1_g00002.1, Rsa1.0_03133.1_g00003.1, Rsa1.0_03208.1_g00002.1, Rsa1.0_03285.1_g00001.1, Rsa1.0_03376.1_g00003.1, Rsa1.0_03418.1_g00005.1, Rsa1.0_03448.1_g00004.1, Rsa1.0_03448.1_g00005.1, Rsa1.0_03482.1_g00004.1,
Rsa1.0_03539.1_g00004.1, Rsa1.0_03545.1_g00003.1, Rsa1.0_03565.1_g00001.1, Rsa1.0_03584.1_g00003.1, Rsa1.0_03686.1_g00002.1, Rsa1.0_03809.1_g00003.1, Rsa1.0_03832.1_g00002.1, Rsa1.0_03869.1_g00001.1, Rsa1.0_04161.1_g00002.1, Rsa1.0_04161.1_g00003.1, Rsa1.0_04227.1_g00002.1, Rsa1.0_04325.1_g00007.1, Rsa1.0_04394.1_g00001.1, Rsa1.0_04411.1_g00006.1, Rsa1.0_04635.1_g00002.1, Rsa1.0_04804.1_g00002.1, Rsa1.0_05081.1_g00005.1, Rsa1.0_05133.1_g00001.1, Rsa1.0_05164.1_g00001.1, Rsa1.0_05172.1_g00003.1, Rsa1.0_05897.1_g00002.1, Rsa1.0_06004.1_g00001.1, Rsa1.0_06545.1_g00001.1, Rsa1.0_06545.1_g00003.1, Rsa1.0_06974.1_g00001.1,
Rsa1.0_06974.1_g00003.1, Rsa1.0_07996.1_g00002.1
